Citric Acid Cycle in Terriglobus roseus GAS232
Subsystem of EMBL GEMs Terriglobus roseus GAS232, a genome-scale metabolic model of Terriglobus roseus GAS232. It holds 13 reactions and 14 genes.
The model file names no subsystems; reactions are grouped by the subsystem or pathway that their identifiers have in BiGG, VMH, KEGG or MetaCyc, so a group may be only a fragment of its pathway.

- CoA + S Succinyldihydrolipoamide => Succinyl-CoA + Dihydrolipoamide in the cytosol. Oxoglutarate dehydrogenase (dihydrolipoamide S-succinyltransferase) (EC 2.3.1.61), encoded by WP_083346553.1.
- ATP + CoA + Succinate <=> ADP + Phosphate + Succinyl-CoA in the cytosol. Succinyl-CoA synthetase (ADP-forming) (EC 6.2.1.5), encoded by WP_083343370.1 and WP_083343371.1.
- Fumarate + H2O <=> L-Malate in the cytosol. Fumarase (EC 4.2.1.2), encoded by WP_083345061.1.
- L-Malate + NAD+ <=> H+ + NADH + Oxaloacetate in the cytosol. Malate dehydrogenase (EC 1.1.1.37), encoded by WP_083344780.1.
- Acetyl-CoA + H2O + Oxaloacetate => Citrate + CoA + H+ in the cytosol. Citrate synthase (EC 2.3.3.3), encoded by WP_083343425.1.
- Citrate <=> Isocitrate in the cytosol. Aconitase (EC 4.2.1.3), encoded by WP_083345862.1.
- Cis-Aconitate + H2O <=> Isocitrate in the cytosol. Aconitase (half-reaction B, Isocitrate hydro-lyase) (EC 4.2.1.3), encoded by WP_083345862.1.
- Isocitrate + NADP+ <=> 2-Oxoglutarate + CO2 + NADPH in the cytosol. Isocitrate dehydrogenase (NADP) (EC 1.1.1.42), encoded by WP_083345660.1 or WP_083345661.1.
- 2-Oxoglutarate + H+ => CO2 + Succinic semialdehyde in the cytosol. 2 oxoglutarate decarboxylase (EC 4.1.1.71), encoded by WP_083345613.1.
- Citrate <=> Cis-Aconitate + H2O in the cytosol. Aconitase (half-reaction A, Citrate hydro-lyase) (EC 4.2.1.3), encoded by WP_083345862.1.
- L-Malate + Ubiquinone-8 => Oxaloacetate + Ubiquinol-8 in the cytosol. Malate dehydrogenase (ubiquinone 8 as acceptor), encoded by WP_083345086.1.
- L-Malate + Menaquinone 8 => Menaquinol 8 + Oxaloacetate in the cytosol. Malate dehydrogenase (menaquinone 8 as acceptor), encoded by WP_083345086.1.
- FADH2 + Fumarate => FAD + Succinate in the cytosol. Succinate dehydrogenase (EC 1.3.5.1), encoded by WP_083344111.1 and WP_083344113.1 and WP_083344114.1.

Genes: WP_083345862.1, WP_083346553.1, WP_083343425.1, WP_083345061.1, WP_083345660.1, WP_083345661.1, WP_083344780.1, WP_083345086.1, WP_083345613.1, WP_083344111.1, WP_083344113.1, WP_083344114.1, WP_083343370.1, WP_083343371.1